One subsystem of EMBL GEMs Actinokineospora terrae DSM 44260, a genome-scale metabolic model of Actinokineospora terrae DSM 44260: 21 reactions and 35 genes.
The model file names no subsystems; reactions are grouped by the subsystem or pathway that their identifiers have in BiGG, VMH, KEGG or MetaCyc, so a group may be only a fragment of its pathway.

reaction | equation | compartment | EC | gene rule | PMID
Alcohol dehydrogenase (ethanol, NADP) | Ethanol + NADP+ <-> Acetaldehyde + H+ + NADPH | cytosol | 1.1.1.1, 1.1.1.184, 1.1.1.2 | WP_092786579.1 | -
Enolase | D-Glycerate 2-phosphate <-> H2O + Phosphoenolpyruvate | cytosol | 4.2.1.11 | WP_092774844.1 or WP_092779794.1 | -
Pyruvate kinase | ADP + H+ + Phosphoenolpyruvate -> ATP + Pyruvate | cytosol | 2.7.1.40 | WP_092777258.1 or WP_092778938.1 | -
L-lactate dehydrogenase | L-Lactate + NAD+ <-> H+ + NADH + Pyruvate | cytosol | 1.1.1.27 | WP_092774637.1 | -
Pyruvate dehydrogenase | CoA + NAD+ + Pyruvate -> Acetyl-CoA + CO2 + NADH | cytosol | 2.3.1.12 | WP_092776853.1 and WP_092776895.1 and WP_092779030.1 | -
Glycine-cleavage complex | NAD+ + Dihydrolipolprotein -> H+ + NADH + Lipoylprotein | cytosol | 1.8.1.4 | WP_092776851.1 or (WP_092778363.1 and WP_092779711.1) | -
Hexokinase (D-glucose:ATP) | ATP + D-Glucose -> ADP + D-Glucose 6-phosphate + H+ | cytosol | 2.7.1.2 | WP_092775530.1 or WP_092780149.1 | -
Glucose-6-phosphate isomerase | D-Glucose 6-phosphate <-> D-Fructose 6-phosphate | cytosol | 5.3.1.9 | WP_092780323.1 | -
Phosphofructokinase | ATP + D-Fructose 6-phosphate -> ADP + D-Fructose 1,6-bisphosphate + H+ | cytosol | 2.7.1.11 | WP_092775520.1 and WP_092783517.1 | -
Fructose-bisphosphate aldolase | D-Fructose 1,6-bisphosphate <-> Dihydroxyacetone phosphate + Glyceraldehyde 3-phosphate | cytosol | 4.1.2.13 | WP_092774799.1 or WP_092781918.1 or WP_092783515.1 | -
Triose-phosphate isomerase | Dihydroxyacetone phosphate <-> Glyceraldehyde 3-phosphate | cytosol | 5.3.1.1 | WP_092780353.1 | -
Glyceraldehyde-3-phosphate dehydrogenase | Glyceraldehyde 3-phosphate + NAD+ + Phosphate <-> 3-Phospho-D-glyceroyl phosphate + H+ + NADH | cytosol | 1.2.1.59 | WP_092780359.1 | -
Phosphoglycerate kinase | 3-Phospho-D-glycerate + ATP <-> 3-Phospho-D-glyceroyl phosphate + ADP | cytosol | 2.7.2.3 | WP_092780356.1 | -
Fructose-bisphosphatase | D-Fructose 1,6-bisphosphate + H2O -> D-Fructose 6-phosphate + Phosphate | cytosol | 3.1.3.11 | WP_092779909.1 or WP_092780083.1 | -
PEPCK re | GTP + Oxaloacetate -> CO2 + GDP + Phosphoenolpyruvate | cytosol | 4.1.1.32 | WP_092782143.1 | -
Phosphoglycerate mutase | D-Glycerate 2-phosphate <-> 3-Phospho-D-glycerate | cytosol | 5.4.2.12 | WP_092776715.1 or WP_092777089.1 or WP_092777433.1 or WP_092782201.1 or WP_092785879.1 | -
1,4-alpha-glucan branching enzyme (glycogen -> bglycogen) | Glycogen -> Branching glycogen | cytosol | 2.4.1.18 | WP_092777329.1 | -
Glycogen debranching enzyme (bglycogen -> glycogen) | Branching glycogen -> Glycogen | cytosol | 2.4.1.18 | WP_092775929.1 | -
Glycogen phosphorylase | Glycogen + Phosphate -> D-Glucose 1-phosphate | cytosol | - | WP_092776791.1 or WP_092777329.1 | -
Glucose-1-phosphate adenylyltransferase | ATP + D-Glucose 1-phosphate + H+ -> ADPglucose + Diphosphate | cytosol | 2.7.7.27 | WP_092785437.1 | -
Glycogen synthase (ADPGlc) | ADPglucose -> ADP + Glycogen + H+ | cytosol | 2.4.1.21 | - | -

Genes: WP_092786579.1, WP_092774844.1, WP_092779794.1, WP_092774799.1, WP_092781918.1, WP_092783515.1, WP_092779909.1, WP_092780083.1, WP_092780359.1, WP_092776851.1, WP_092778363.1, WP_092779711.1, WP_092777329.1, WP_092776791.1, WP_092775929.1, WP_092785437.1, WP_092775530.1, WP_092780149.1, WP_092774637.1, WP_092776853.1, WP_092776895.1, WP_092779030.1, WP_092782143.1, WP_092775520.1, WP_092783517.1, WP_092780323.1, WP_092780356.1, WP_092776715.1, WP_092777089.1, WP_092777433.1, WP_092782201.1, WP_092785879.1, WP_092777258.1, WP_092778938.1, WP_092780353.1

Subsystem: Glycolysis / Gluconeogenesis